Organism: Oryza glumaepatula

Inferred computationally, by protein orthology, from the curated rice pathway; names of forms and residue numbers follow that pathway's proteins.

Steps in order:

1. chorismate mutase
Inputs: CRSM [plastid stroma]
Outputs: prephenate [cytosol]
Catalysed by: chorismate mutase [cytosol], chorismate mutase activity (EC 5.4.99.5)
Where:
  CRSM = chorismic acid
  prephenate = prephenic acid
  chorismate mutase = any of OGLUM02G06110, OGLUM01G36130, OGLUM12G18430
Leads to: step 2

2. prephenate dehydratase
Inputs: prephenate
Outputs: phenylpyruvate + H2O + CO2
Location: cytosol
Catalysed by: prephenate dehydratase, prephenate dehydratase activity (EC 4.2.1.51)
Where:
  phenylpyruvate = keto-phenylpyruvic acid
  prephenate dehydratase = any of OGLUM07G15690, OGLUM10G16190, OGLUM07G27400, OGLUM03G13260, Homologues of prephenate dehydratase domain containing protein (LOC_OS09G39230.1), OGLUM04G11260
  Homologues of prephenate dehydratase domain containing protein (LOC_OS09G39230.1) = any of OGLUM09G20610, OGLUM09G20640
Leads to: step 3

3. aromatic amino acid transferase
Inputs: phenylpyruvate + L-Glu
Outputs: L-Phe + 2OG
Location: cytosol
Catalysed by: aminotransferase / tyrosine aminotransferase, aromatic-amino-acid:2-oxoglutarate transaminase activity (EC 2.6.1.57)
Where:
  L-Glu = L-glutamate(1-)
  L-Phe = L-phenylalanine zwitterion
  2OG = 2-oxoglutarate(2-)
  aminotransferase / tyrosine aminotransferase = any of OGLUM02G13360, OGLUM02G13390, OGLUM11G16310, OGLUM06G14820, OGLUM11G20520
Leads on, in another pathway, to: Conversion of cytosolic phenylpyruvate into phenylacetaldehyde; Phenylalanine ammonia-lyase

Participating genes (15): OGLUM01G36130, OGLUM02G06110, OGLUM02G13360, OGLUM02G13390, OGLUM03G13260, OGLUM04G11260, OGLUM06G14820, OGLUM07G15690, OGLUM07G27400, OGLUM09G20610, OGLUM09G20640, OGLUM10G16190, OGLUM11G16310, OGLUM11G20520, OGLUM12G18430

Name of the pathway: Phenylalanine biosynthesis I
Plant Reactome R-OGU-1119389; GO: obsolete L-phenylalanine biosynthetic process from chorismate via phenylpyruvate (GO:0033585)

Part of: Amino acid biosynthesis